MapMan bin: Vesicle trafficking > endomembrane trafficking > protein recycling > deubiquitination
Species: Ostreococcus lucimarinus
Database: MapMan bin assignment (Mercator4 X4, Ensembl Plants 39)
Identifier: 22.6.5.2
Parent bin: Vesicle trafficking > endomembrane trafficking > protein recycling
Child terms with annotated genes: Vesicle trafficking > endomembrane trafficking > protein recycling > deubiquitination > BRO1 deubiquitinase recruiting protein (1)

Vesicle trafficking > endomembrane trafficking > protein recycling > deubiquitination > BRO1 deubiquitinase recruiting protein (1):
- OSTLU_39182 (predicted protein)
